Organism: Algoriphagus yeomjeoni. Proteins placed by automatic annotation (unreviewed entries).

Sub-pathway: FAD from FMN
Step 1 of 1: FAD synthase (EC 2.7.7.2); riboflavin kinase (EC 2.7.1.26). Genes: LV83_01530 (A0A327PNU7)
  FMN + ATP + H(+) = FAD + diphosphate [RHEA:17237]
  riboflavin + ATP = FMN + ADP + H(+) [RHEA:14357]

Pathway: FAD biosynthesis (cofactor biosynthesis) in Algoriphagus yeomjeoni.
